# Acarbose and validamycin biosynthesis - Sinomonas atrocyanea
KEGG pathway satk00525
Organism: Sinomonas atrocyanea (Prokaryotes > Bacteria > Actinomycetota > Sinomonas)
Projected from a reference pathway through KEGG orthologs, so not all of it need apply to this organism.
Class: Metabolism > Biosynthesis of other secondary metabolites

## Reactions
- D-Glucose 1-phosphate => dTDP-glucose. dTTP + D-Glucose 1-phosphate <=> Diphosphate + dTDP-glucose (R02328, EC 2.7.7.24). Catalysed by glucose-1-phosphate thymidylyltransferase: SA2016_2606.
- dTDP-glucose => dTDP-4-oxo-6-deoxy-D-glucose. dTDP-glucose <=> dTDP-4-oxo-6-deoxy-D-glucose + H2O (R06513, EC 4.2.1.46). Catalysed by dTDP-glucose 4,6-dehydratase: SA2016_2605.
